Organism: Brassica oleracea
Source: MapMan bin assignment (PLAZA 5.0)

Genes assigned to this bin (2):
- BolC6t36745H
- BolC7t43256H

MapMan bin: Clade-specific metabolism > Brassicaceae > glucosinolate degradation > epithiospecifier protein (ESP)
Identifier: 30.1.2.3
Parent bin: Clade-specific metabolism > Brassicaceae > glucosinolate degradation
